Bacterial chemotaxis - Stutzerimonas balearica
KEGG pathway pbm02030
Organism: Stutzerimonas balearica (Prokaryotes > Bacteria > other Gammaproteobacteria > Stutzerimonas)
Derived from the reference map by orthology, which does not show that the pathway is active here.
Class: Cellular Processes > Cell motility

[Interactions and regulation (reference wiring, genes placed by orthology)]
  Key: -> activation, -| inhibition, => induced expression, =| repressed expression, --- binding, -+- dissociation, ..> indirect effect, -/- lost interaction, ... state change.
  CL52_12410 [cheA] -> CL52_12420 [cheY]; CL52_18635 [cheB]/CL52_12405 [cheB]/CL52_17020 [cheBR]; CL52_07525 [cheV]/CL52_06810 [cheV] (phosphorylation)
  CL52_18635 [cheB]/CL52_12405 [cheB]/CL52_17020 [cheBR] -> CL52_08355 [mcp] group (CL52_08355 [mcp], CL52_08360 [mcp], CL52_09285 [mcp], CL52_09770 [mcp], CL52_09965 [mcp], CL52_03620 [mcp], CL52_05335 [mcp], CL52_02200 [mcp], CL52_05515 [mcp], CL52_08845 [mcp], CL52_09025 [mcp], CL52_14090 [mcp], CL52_14095 [mcp], CL52_14395 [mcp], CL52_12665 [mcp], CL52_12675 [mcp], CL52_16795 [mcp], CL52_17075 [mcp], CL52_17130 [mcp], CL52_10830 [mcp], CL52_10950 [mcp], CL52_14080 [mcp]); CL52_01385 [aer]/CL52_01375 [aer]/CL52_08145 [aer] (demethylation, inhibition)
  CL52_01385 [aer]/CL52_01375 [aer]/CL52_08145 [aer] -> the complex of CL52_12380 [cheW]/CL52_12385 [cheW] + CL52_12410 [cheA]
  CL52_08355 [mcp] group -> the complex of CL52_12380 [cheW]/CL52_12385 [cheW] + CL52_12410 [cheA]
  CL52_12420 [cheY] ..> the complex of fliN + CL52_12480 [fliM] + CL52_12525 [fliG]
  the complex of fliN + CL52_12480 [fliM] + CL52_12525 [fliG] ..> the complex of motC/CL52_12160 [motA]/CL52_18280 [motA] + CL52_12165 [motB]/CL52_12395 [motB]/CL52_18275 [motB]
  CL52_06815 [cheR]/CL52_18640 [cheR]/CL52_17020 [cheBR] -> CL52_08355 [mcp] group; CL52_01385 [aer]/CL52_01375 [aer]/CL52_08145 [aer] (methylation, inhibition)
  CL52_12415 [cheZ] -| CL52_12420 [cheY] (dephosphorylation)
  fliN -| CL52_12420 [cheY] (dephosphorylation)
  Maltose -> malE

[Genes]
  CL52_08355: chemotaxis protein [K03406]
  CL52_08360: chemotaxis protein [K03406]
  CL52_09285: chemotaxis protein [K03406]
  CL52_09770: chemotaxis protein [K03406]
  CL52_09965: chemotaxis protein [K03406]
  CL52_03620: chemotaxis protein [K03406]
  CL52_05335: chemotaxis protein [K03406]
  CL52_02200: chemotaxis protein [K03406]
  CL52_05515: chemotaxis protein [K03406]
  CL52_08845: chemotaxis protein [K03406]
  CL52_09025: chemotaxis protein [K03406]
  CL52_14090: chemotaxis protein [K03406]
  CL52_14095: chemotaxis protein [K03406]
  CL52_14395: chemotaxis protein [K03406]
  CL52_12665: chemotaxis protein [K03406]
  CL52_12675: chemotaxis protein [K03406]
  CL52_16795: hypothetical protein [K03406]
  CL52_17075: chemotaxis protein [K03406]
  CL52_17130: chemotaxis protein [K03406]
  CL52_10830: chemotaxis protein [K03406]
  CL52_10950: chemotaxis protein [K03406]
  CL52_14080: chemotaxis protein [K03406]
  CL52_01385: chemotaxis protein [K03776]
  CL52_01375: chemotaxis protein [K03776]
  CL52_08145: chemotaxis protein [K03776]
  malE (CL52_16780): sugar ABC transporter substrate-binding protein [K10108]
  malE (CL52_16815): sugar ABC transporter substrate-binding protein [K10108]
  CL52_12410: chemotaxis protein CheA [K03407; EC 2.7.13.3]
  CL52_12380: chemotaxis protein CheW [K03408]
  CL52_12385: chemotaxis protein CheW [K03408]
  CL52_12420: histidine kinase [K03413]
  CL52_12415: protein phosphatase [K03414]
  CL52_18635: chemotaxis protein CheB [K03412; EC 3.1.1.61, 3.5.1.44]
  CL52_12405: chemotaxis protein CheY [K03412; EC 3.1.1.61, 3.5.1.44]
  CL52_17020: chemotaxis protein [K13924; EC 2.1.1.80, 3.1.1.61]
  CL52_07525: chemotaxis protein CheW [K03415]
  CL52_06810: chemotaxis protein CheW [K03415]
  CL52_06815: chemotaxis protein [K00575; EC 2.1.1.80]
  CL52_18640: chemotaxis protein CheR [K00575; EC 2.1.1.80]
  CL52_12525: flagellar motor switch protein FliG [K02410]
  CL52_12480: flagellar motor switch protein FliM [K02416]
  fliN (CL52_12475): flagellar motor switch protein [K02417]
  CL52_12160: chemotaxis protein MotA [K02556]
  motC (CL52_12400): flagellar motor protein [K02556]
  CL52_18280: flagellar motor protein MotA [K02556]
  CL52_12165: flagellar motor protein MotB [K02557]
  CL52_12395: flagellar motor protein MotD [K02557]
  CL52_18275: flagellar motor protein MotB [K02557]
